Rhodanobacter denitrificans FW104-R5

Carbohydrate-active enzymes of this genome, by CAZy family (locus or protein name [GenBank protein]).
Taxonomy ID: 666685
Lineage: cellular organisms; Bacteria; Pseudomonadati; Pseudomonadota; Gammaproteobacteria; Lysobacterales; Rhodanobacteraceae; Rhodanobacter
Glycoside Hydrolases (GH) in 36 proteins; GlycosylTransferases (GT) in 50 proteins; Carbohydrate Esterases (CE) in 3 proteins; Carbohydrate-Binding Modules (CBM) in 9 proteins

GH1
  LRK52_17860 [UJJ51074.1]
GH3
  LRK52_00825 [UJJ51267.1]
  LRK52_09710 (NagZ) [UJJ49524.1]
GH13
  LRK52_13680 [UJJ50273.1]
  LRK52_13635 [UJJ50264.1]
  LRK52_13650 [UJJ50267.1]
GH17
  LRK52_01245 [UJJ51346.1]
GH17+GT2
  LRK52_14045 [UJJ50344.1]
GH18+CE4+GT2
  LRK52_09555 [UJJ49498.1]
GH20
  LRK52_00795 [UJJ51262.1]
GH23
  LRK52_01240 [UJJ51345.1]
  LRK52_12965 [UJJ50133.1]
GH23+CBM50
  LRK52_06700 [UJJ52373.1]
  LRK52_09960 [UJJ49569.1]
GH30
  LRK52_02175 [UJJ51521.1]
GH31
  LRK52_13655 [UJJ50268.1]
GH36
  LRK52_15280 [UJJ50579.1]
GH37
  LRK52_02245 [UJJ51535.1]
GH39
  LRK52_13665 [UJJ50270.1]
GH50
  LRK52_15370 [UJJ50597.1]
GH65
  LRK52_03495 (PgmB) [UJJ51765.1]
  LRK52_03480 [UJJ51762.1]
GH73
  LRK52_13275 (FlgJ) [UJJ50195.1]
GH92
  LRK52_00190 [UJJ51148.1]
  LRK52_03445 [UJJ52827.1]
GH94
  LRK52_00515 [UJJ51209.1]
GH103
  LRK52_01990 (MltB) [UJJ51486.1]
GH144
  LRK52_17885 [UJJ51079.1]
  LRK52_00520 [UJJ51210.1]
GHnc
  LRK52_18845 [UJJ52963.1]
  LRK52_18645 [UJJ52924.1]
  LRK52_10770 [UJJ49714.1]
  LRK52_07290 (MltG) [UJJ52480.1]
GT2
  LRK52_02905 [UJJ51656.1]
  LRK52_04580 [UJJ51973.1]
  LRK52_04565 [UJJ51970.1]
  LRK52_04590 [UJJ51975.1]
  LRK52_03345 [UJJ51738.1]
  LRK52_18935 [UJJ52978.1]
  LRK52_03785 [UJJ52829.1]
  LRK52_01780 [UJJ51452.1]
  LRK52_04585 [UJJ51974.1]
  LRK52_16635 [UJJ50841.1]
  LRK52_17840 [UJJ51070.1]
  LRK52_16120 [UJJ50745.1]
  LRK52_02955 [UJJ51665.1]
  LRK52_16955 [UJJ52914.1]
  LRK52_16620 [UJJ50838.1]
  LRK52_02960 [UJJ51666.1]
  LRK52_16625 [UJJ50839.1]
  LRK52_13490 [UJJ50235.1]
GT2+GTnc
  LRK52_02850 [UJJ51646.1]
GT4
  LRK52_01785 [UJJ51453.1]
  LRK52_06785 [UJJ52389.1]
  LRK52_03385 [UJJ51745.1]
  LRK52_03380 [UJJ51744.1]
  LRK52_01770 [UJJ51450.1]
  LRK52_04570 [UJJ51971.1]
  LRK52_13530 [UJJ50243.1]
  LRK52_13535 [UJJ50244.1]
  LRK52_13545 [UJJ50246.1]
GT9
  LRK52_07160 [UJJ52458.1]
GT19
  LRK52_05180 (LpxB) [UJJ52082.1]
GT28
  LRK52_14485 (MurG) [UJJ50427.1]
GT30
  LRK52_01800 (WaaA) [UJJ51455.1]
GT51
  LRK52_00855 (PbpC) [UJJ51273.1]
  LRK52_03040 (MtgA) [UJJ51680.1]
  LRK52_13975 (MrcB) [UJJ50330.1]
  LRK52_14890 [UJJ50503.1]
GT84+GH189+GH94
  LRK52_17645 [UJJ51032.1]
GT119
  LRK52_14490 (FtsW) [UJJ50428.1]
  LRK52_01985 (RodA) [UJJ51485.1]
GT121
  LRK52_16610 [UJJ50836.1]
  LRK52_13515 [UJJ50240.1]
  LRK52_01775 [UJJ51451.1]
GTnc
  LRK52_17245 [UJJ50959.1]
  LRK52_18015 [UJJ51105.1]
  LRK52_16615 [UJJ50837.1]
  LRK52_13510 [UJJ50239.1]
  LRK52_13555 [UJJ50248.1]
CE9
  LRK52_00635 (NagA) [UJJ51231.1]
CE11
  LRK52_14455 (LpxC) [UJJ50421.1]
CBM34+GH13
  LRK52_13660 [UJJ50269.1]
CBM50
  LRK52_02055 [UJJ51498.1]
  LRK52_16870 [UJJ50885.1]
  LRK52_16585 [UJJ50832.1]
  LRK52_10055 [UJJ52879.1]
  LRK52_13605 [UJJ50258.1]
  LRK52_11580 [UJJ49872.1]